UDP-alpha-D-glucuronate biosynthesis in Nocardioides mesophilus

Class: Nucleotide-sugar biosynthesis. Proteins placed by automatic annotation (unreviewed entries).

Sub-pathway: UDP-alpha-D-glucuronate from UDP-alpha-D-glucose
Step 1 of 1: UDP-glucose 6-dehydrogenase (EC 1.1.1.22). Genes: H9L09_06205 (A0A7G9REE7)
  UDP-alpha-D-glucose + 2 NAD(+) + H2O = UDP-alpha-D-glucuronate + 2 NADH + 3 H(+) [RHEA:23596]
